Organism: Citrus x clementina. Proteins placed by automatic annotation (unreviewed entries).

Member: protochlorophyllide reductase (EC 1.3.1.33). Genes: CICLE_v10008520mg (V4UGH1)
  chlorophyllide a + NADP(+) = protochlorophyllide a + NADPH + H(+) [RHEA:11132]
Member: magnesium chelatase (EC 6.6.1.1). Genes: CICLE_v100143612mg (V4U5T1), CICLE_v10015348mg (V4U9S0)
  protoporphyrin IX + Mg(2+) + ATP + H2O = Mg-protoporphyrin IX + ADP + phosphate + 3 H(+) [RHEA:13961]
Member: glutamate-1-semialdehyde 2,1-aminomutase (EC 5.4.3.8). Genes: CICLE_v10031414mg (V4TEZ9)
  (S)-4-amino-5-oxopentanoate = 5-aminolevulinate [RHEA:14265]
Member: isopentenyl-diphosphate Delta-isomerase (EC 5.3.3.2). Genes: CICLE_v10012312mg (V4SSB6)
  isopentenyl diphosphate = dimethylallyl diphosphate [RHEA:23284]
Member: magnesium-protoporphyrin IX monomethyl ester (oxidative) cyclase (EC 1.14.13.81). Genes: CICLE_v10011842mg (V4UVH4)
  Mg-protoporphyrin IX 13-monomethyl ester + 3 NADPH + 3 O2 + 2 H(+) = 3,8-divinyl protochlorophyllide a + 3 NADP(+) + 5 H2O [RHEA:33235]
Member: 3,8-divinyl protochlorophyllide a 8-vinyl-reductase (NADPH) (EC 1.3.1.75). Genes: CICLE_v10005043mg (V4U0X2)
  protochlorophyllide a + NADP(+) = 3,8-divinyl protochlorophyllide a + NADPH + H(+) [RHEA:48884]

Pathway: chlorophyll biosynthesis (porphyrin-containing compound metabolism) in Citrus x clementina.
